Ctc1
Organism: Rattus norvegicus (translated from human by orthology)
Identifier: A0A8I6AE77

Regulation collected from pathway and interaction resources:
- E2f4 regulates transcription of Ctc1 [HTRIdb; PMID 17531812]
- Foxp3 regulates transcription of Ctc1 [HTRIdb; PMID 20554955]
- Binding partners, no direction known: Pot1 [DIP, HINT; PMID 22763445, 37215005]; Stn1 [DIP, HINT, IntAct; PMID 22763445, 19854130, 32499435, 33961781, 35578024, 35830881, 37215005]; Ten1 [HINT, IntAct; PMID 19854130, 22763445, 33961781, 35578024, 28514442]; Tpp1 [DIP, HINT; PMID 22763445, 25172512]